Organism: Drosophila pseudoobscura pseudoobscura. Proteins placed by automatic annotation (unreviewed entries).

Sub-pathway: protoheme from protoporphyrin-IX
Step 1 of 1: protoporphyrin ferrochelatase (EC 4.98.1.1). Genes: FeCH (A0A6I8UPS7)
  heme b + 2 H(+) = protoporphyrin IX + Fe(2+) [RHEA:22584]

Pathway: protoheme biosynthesis (porphyrin-containing compound metabolism) in Drosophila pseudoobscura pseudoobscura.
